Pyrimidine metabolism in Saccharomyces cerevisiae S288C
Subsystem of ecMitoYeast (mitoYeast-GEM), a genome-scale metabolic model of Saccharomyces cerevisiae S288C. It holds 107 reactions and 37 genes.

reaction | equation | compartment | EC | gene rule | PMID
arm_r_0227: ATPase, cytosolic (arm) | ATP + H2O → pmet_r_0227 | cytoplasm | - | (PMP1 and PMP2 and PMA1) or (PMP1 and PMP2 and PMA2) or YND1 | -
r_0227No1: ATPase, cytosolic (No1) | 9.2593e-05 holo_prot_P05030 [cytoplasm] + 9.2593e-05 holo_prot_P32903 [cytoplasm] + 9.2593e-05 holo_prot_P40975 [cytoplasm] + pmet_r_0227 [cytoplasm] → ADP [cytoplasm] + H+ [extracellular] + phosphate [cytoplasm] | several | - | PMP1 and PMP2 and PMA1 | -
r_0227No2: ATPase, cytosolic (No2) | 9.2593e-05 holo_prot_P19657 [cytoplasm] + 9.2593e-05 holo_prot_P32903 [cytoplasm] + 9.2593e-05 holo_prot_P40975 [cytoplasm] + pmet_r_0227 [cytoplasm] → ADP [cytoplasm] + H+ [extracellular] + phosphate [cytoplasm] | several | - | PMP1 and PMP2 and PMA2 | -
r_0250No1: carbamoyl-phosphate synthase (glutamine-hydrolysing) (No1) | 2 ATP + bicarbonate + H2O + L-glutamine + 1.0443e-07 holo_prot_P03965 + 1.0443e-07 holo_prot_P07258 + 1.0443e-07 holo_prot_P07259 → 2 ADP + carbamoyl phosphate + 2 H+ + L-glutamate + phosphate | cytoplasm | - | URA2 and CPA2 and CPA1 | -
r_0214No1: aspartate carbamoyltransferase (No1) | carbamoyl phosphate + L-aspartate + 6.6613e-07 holo_prot_P07259 → H+ + N-carbamoyl-L-aspartate + phosphate | cytoplasm | - | URA2 | -
r_0349_REVNo1: dihydroorotase (reversible) (No1) | H+ + N-carbamoyl-L-aspartate + 0.00011201 holo_prot_P20051 → (S)-dihydroorotate + H2O | cytoplasm | - | URA4 | -
r_0349No1: dihydroorotase (No1) | (S)-dihydroorotate + H2O + 0.00014854 holo_prot_P20051 → H+ + N-carbamoyl-L-aspartate | cytoplasm | - | URA4 | -
r_0453No1: dihydoorotic acid dehydrogenase (No1) | (S)-dihydroorotate + fumarate + 3.268e-05 holo_prot_P28272 → orotate + succinate | cytoplasm | - | URA1 | -
arm_r_0820_REV: orotate phosphoribosyltransferase (reversible) (arm) | orotate + PRPP → pmet_r_0820_REV | cytoplasm | - | URA5 or URA10 | -
r_0820_REVNo1: orotate phosphoribosyltransferase (reversible) (No1) | 2.572e-05 holo_prot_P13298 + pmet_r_0820_REV → diphosphate + orotidine 5'-(dihydrogen phosphate) | cytoplasm | - | URA5 | -
arm_r_0820: orotate phosphoribosyltransferase (arm) | diphosphate + orotidine 5'-(dihydrogen phosphate) → pmet_r_0820 | cytoplasm | - | URA5 or URA10 | -
r_0820No1: orotate phosphoribosyltransferase (No1) | 0.00021368 holo_prot_P13298 + pmet_r_0820 → orotate + PRPP | cytoplasm | - | URA5 | -
r_1074No1: uracil phosphoribosyltransferase (No1) | PRPP + uracil + 4.5537e-05 holo_prot_P18562 → diphosphate + UMP | cytoplasm | - | FUR1 | -
r_1072No1: UMP kinase (No1) | ATP + UMP + 1.2801e-06 holo_prot_P15700 → ADP + UDP | cytoplasm | - | URA6 | -
r_0820No2: orotate phosphoribosyltransferase (No2) | 0.00021368 holo_prot_P30402 + pmet_r_0820 → orotate + PRPP | cytoplasm | - | URA10 | -
r_0821No1: orotidine-5'-phosphate decarboxylase (No1) | H+ + orotidine 5'-(dihydrogen phosphate) + 4.8733e-07 holo_prot_P03962 → CO2 + UMP | cytoplasm | - | URA3 | -
r_0820_REVNo2: orotate phosphoribosyltransferase (reversible) (No2) | 2.572e-05 holo_prot_P30402 + pmet_r_0820_REV → diphosphate + orotidine 5'-(dihydrogen phosphate) | cytoplasm | - | URA10 | -
r_0314No1: cytidine deaminase (No1) | cytidine + H+ + H2O + 5.787e-05 holo_prot_Q06549 → ammonium + uridine | cytoplasm | - | CDD1 | -
arm_r_1077: uridine kinase (ATP:uridine) (arm) | ATP + uridine → pmet_r_1077 | cytoplasm | - | DAS2 or URK1 | -
r_1077No1: uridine kinase (ATP:uridine) (No1) | 8.6806e-05 holo_prot_Q12084 + pmet_r_1077 → ADP + H+ + UMP | cytoplasm | - | DAS2 | -
r_1077No2: uridine kinase (ATP:uridine) (No2) | 8.6806e-05 holo_prot_P27515 + pmet_r_1077 → ADP + H+ + UMP | cytoplasm | - | URK1 | -
arm_r_1078: uridine kinase (GTP:uridine) (arm) | GTP + uridine → pmet_r_1078 | cytoplasm | - | DAS2 or URK1 | -
r_1078No1: uridine kinase (GTP:uridine) (No1) | 8.6806e-05 holo_prot_Q12084 + pmet_r_1078 → GDP + H+ + UMP | cytoplasm | - | DAS2 | -
r_1078No2: uridine kinase (GTP:uridine) (No2) | 8.6806e-05 holo_prot_P27515 + pmet_r_1078 → GDP + H+ + UMP | cytoplasm | - | URK1 | -
r_4045No1: uridine hydrolase (No1) | H2O + uridine + 1.3889e-05 holo_prot_Q04179 → D-ribose + uracil | cytoplasm | - | URH1 | -
r_0315No1: cytidine kinase (GTP) (No1) | cytidine + GTP + 8.6806e-05 holo_prot_P27515 → CMP + GDP + H+ | cytoplasm | - | URK1 | -
r_0318No1: cytosine deaminase (No1) | cytosine + H+ + H2O + 1.634e-06 holo_prot_Q12178 → ammonium + uracil | cytoplasm | - | FCY1 | -
r_0329No1: deoxycytidine deaminase (No1) | deoxycytidine + H+ + H2O + 9.3478e-05 holo_prot_Q06549 → 2'-deoxyuridine + ammonium | cytoplasm | - | CDD1 | -
r_0788No1: nucleoside diphosphatase (No1) | ADP + H2O + 3.5935e-06 holo_prot_P40009 → AMP + H+ + phosphate | cytoplasm | - | YND1 | -
r_0789No1: nucleoside diphosphatase (No1) | GDP + H2O + 2.6787e-06 holo_prot_P40009 → GMP + H+ + phosphate | cytoplasm | - | YND1 | -
r_0790No1: nucleoside diphosphatase (No1) | H2O + UDP + 3.4336e-06 holo_prot_P40009 → H+ + phosphate + UMP | cytoplasm | - | YND1 | -
r_0800No1: nucleoside diphosphate kinase (No1) | ATP + GDP + 1.0522e-06 holo_prot_P36010 → ADP + GTP | cytoplasm | - | YNK1 | -
arm_r_0804: nucleoside triphosphatase (arm) | GTP + H2O → pmet_r_0804 | cytoplasm | - | FUN12 or DNM1 or YND1 | -
r_0804No1: nucleoside triphosphatase (No1) | 3.1566e-05 holo_prot_P39730 + pmet_r_0804 → GDP + H+ + phosphate | cytoplasm | - | FUN12 | -
r_0804No2: nucleoside triphosphatase (No2) | 8.9606e-05 holo_prot_P54861 + pmet_r_0804 → GDP + H+ + phosphate | cytoplasm | - | DNM1 | -
r_0804No3: nucleoside triphosphatase (No3) | 3.4336e-06 holo_prot_P40009 + pmet_r_0804 → GDP + H+ + phosphate | cytoplasm | - | YND1 | -
r_0811No1: nucleoside-diphosphate kinase (ATP:UDP) (No1) | ATP + UDP + 1.0522e-06 holo_prot_P36010 → ADP + UTP | cytoplasm | - | YNK1 | -
arm_r_0306: CTP synthase (glutamine) (arm) | ATP + H2O + L-glutamine + UTP → pmet_r_0306 | cytoplasm | - | URA7 or URA8 | -
r_0306No1: CTP synthase (glutamine) (No1) | 1.9841e-05 holo_prot_P28274 + pmet_r_0306 → ADP + CTP + 2 H+ + L-glutamate + phosphate | cytoplasm | - | URA7 | -
r_0806No1: nucleoside triphosphatase (No1) | CTP + H2O + 9.201e-08 holo_prot_P40009 → CDP + H+ + phosphate | cytoplasm | - | YND1 | -
r_0792No1: nucleoside diphosphatase (No1) | CDP + H2O + 9.201e-08 holo_prot_P40009 → CMP + H+ + phosphate | cytoplasm | - | YND1 | -
r_0795No1: nucleoside diphosphate kinase (No1) | ATP + CDP + 1.0522e-06 holo_prot_P36010 → ADP + CTP | cytoplasm | - | YNK1 | -
arm_r_0976: ribonucleotide reductase (arm) | CDP + TRX1 → pmet_r_0976 | cytoplasm | - | RNR1 or RNR4 or RNR3 or RNR2 | -
r_0976No1: ribonucleotide reductase (No1) | 0.00095785 holo_prot_P21524 + pmet_r_0976 → dCDP + H2O + TRX1 disulphide | cytoplasm | - | RNR1 | -
r_0797No1: nucleoside diphosphate kinase (No1) | ATP + dCDP + 1.0522e-06 holo_prot_P36010 → ADP + dCTP | cytoplasm | - | YNK1 | -
r_0327No1: dCTP deaminase (No1) | dCTP + H+ + H2O + 4.8733e-05 holo_prot_P06773 → ammonium + dUTP | cytoplasm | - | DCD1 | -
arm_r_0364: dUTP diphosphatase (arm) | dUTP + H2O → pmet_r_0364 | cytoplasm | - | HAM1 or DUT1 | -
r_0364No1: dUTP diphosphatase (No1) | 6.1866e-07 holo_prot_P47119 + pmet_r_0364 → diphosphate + dUMP + H+ | cytoplasm | - | HAM1 | -
r_1045No1: thymidylate synthase (No1) | 5,10-methylenetetrahydrofolate + dUMP + 5.787e-06 holo_prot_P06785 → dihydrofolic acid + dTMP | cytoplasm | - | CDC21 | -
r_0363No1: dTMP kinase (No1) | ATP + dTMP + 8.1699e-05 holo_prot_P00572 → ADP + dTDP | cytoplasm | - | CDC8 | -
r_0799No1: nucleoside diphosphate kinase (No1) | ATP + dTDP + 2.0886e-05 holo_prot_P36010 → ADP + dTTP | cytoplasm | - | YNK1 | -
r_1079No1: uridylate kinase (dUMP) (No1) | ATP + dUMP + 4.7893e-05 holo_prot_P15700 → ADP + dUDP | cytoplasm | - | URA6 | -
r_0803No1: nucleoside diphosphate kinase (No1) | ATP + dUDP + 1.0522e-06 holo_prot_P36010 → ADP + dUTP | cytoplasm | - | YNK1 | -
r_0803_REVNo1: nucleoside diphosphate kinase (reversible) (No1) | ADP + dUTP + 2.0886e-05 holo_prot_P36010 → ATP + dUDP | cytoplasm | - | YNK1 | -
r_0326_REVNo1: dCMP deaminase (reversible) (No1) | ammonium + dUMP + 1.9841e-07 holo_prot_P06773 → dCMP + H+ + H2O | cytoplasm | - | DCD1 | -
r_0326No1: dCMP deaminase (No1) | dCMP + H+ + H2O + 1.9841e-07 holo_prot_P06773 → ammonium + dUMP | cytoplasm | - | DCD1 | -
r_0364No2: dUTP diphosphatase (No2) | 2.8935e-05 holo_prot_P33317 + pmet_r_0364 → diphosphate + dUMP + H+ | cytoplasm | - | DUT1 | -
r_0976No2: ribonucleotide reductase (No2) | 0.00095785 holo_prot_P49723 + pmet_r_0976 → dCDP + H2O + TRX1 disulphide | cytoplasm | - | RNR4 | -
r_0976No3: ribonucleotide reductase (No3) | 0.00095785 holo_prot_P21672 + pmet_r_0976 → dCDP + H2O + TRX1 disulphide | cytoplasm | - | RNR3 | -
r_0976No4: ribonucleotide reductase (No4) | 0.00095785 holo_prot_P09938 + pmet_r_0976 → dCDP + H2O + TRX1 disulphide | cytoplasm | - | RNR2 | -
r_0306No2: CTP synthase (glutamine) (No2) | 1.9841e-05 holo_prot_P38627 + pmet_r_0306 → ADP + CTP + 2 H+ + L-glutamate + phosphate | cytoplasm | - | URA8 | -
arm_r_0307: CTP synthase (NH3) (arm) | ammonium + ATP + UTP → pmet_r_0307 | cytoplasm | - | URA7 or URA8 | -
r_0307No1: CTP synthase (NH3) (No1) | 1.9841e-05 holo_prot_P28274 + pmet_r_0307 → ADP + CTP + 2 H+ + phosphate | cytoplasm | - | URA7 | -
r_0307No2: CTP synthase (NH3) (No2) | 1.9841e-05 holo_prot_P38627 + pmet_r_0307 → ADP + CTP + 2 H+ + phosphate | cytoplasm | - | URA8 | -
r_0805No1: nucleoside triphosphatase (No1) | H2O + UTP + 2.6864e-06 holo_prot_P40009 → H+ + phosphate + UDP | cytoplasm | - | YND1 | -
r_0943No1: purine-nucleoside phosphorylase (No1) | nicotinamide ribose + phosphate + 4.9603e-06 holo_prot_Q04179 + 4.9603e-06 holo_prot_Q05788 + 4.9603e-06 holo_prot_Q07938 → alpha-D-ribose 1-phosphate(2-) + H+ + nicotinamide | cytoplasm | - | URH1 and MEU1 and PNP1 | -
r_0949_REVNo1: guanosine phosphorylase (reversible) (No1) | alpha-D-ribose 1-phosphate(2-) + guanine + 1.7581e-06 holo_prot_Q05788 → guanosine + phosphate | cytoplasm | - | PNP1 | -
r_0949No1: guanosine phosphorylase (No1) | guanosine + phosphate + 4.7081e-06 holo_prot_Q05788 → alpha-D-ribose 1-phosphate(2-) + guanine | cytoplasm | - | PNP1 | -
r_0951_REVNo1: inosine phosphorylase (reversible) (No1) | alpha-D-ribose 1-phosphate(2-) + hypoxanthine + 2.1872e-06 holo_prot_Q05788 → inosine + phosphate | cytoplasm | - | PNP1 | -
r_0951No1: inosine phosphorylase (No1) | inosine + phosphate + 2.3343e-06 holo_prot_Q05788 → alpha-D-ribose 1-phosphate(2-) + hypoxanthine | cytoplasm | - | PNP1 | -
arm_r_0974: ribonucleotide reductase (arm) | ADP + TRX1 → pmet_r_0974 | cytoplasm | - | RNR1 or RNR4 or RNR3 or RNR2 | -
r_0974No1: ribonucleotide reductase (No1) | 0.00095785 holo_prot_P21524 + pmet_r_0974 → dADP + H2O + TRX1 disulphide | cytoplasm | - | RNR1 | -
r_0796No1: nucleoside diphosphate kinase (No1) | ATP + dADP + 1.0522e-06 holo_prot_P36010 → ADP + dATP | cytoplasm | - | YNK1 | -
r_0974No2: ribonucleotide reductase (No2) | 0.00095785 holo_prot_P49723 + pmet_r_0974 → dADP + H2O + TRX1 disulphide | cytoplasm | - | RNR4 | -
r_0974No3: ribonucleotide reductase (No3) | 0.00095785 holo_prot_P21672 + pmet_r_0974 → dADP + H2O + TRX1 disulphide | cytoplasm | - | RNR3 | -
r_0974No4: ribonucleotide reductase (No4) | 0.00095785 holo_prot_P09938 + pmet_r_0974 → dADP + H2O + TRX1 disulphide | cytoplasm | - | RNR2 | -
arm_r_0975: ribonucleotide reductase (arm) | ADP + TRX1 → pmet_r_0975 | nucleus | - | RNR1 or RNR4 or RNR3 or RNR2 | -
r_0975No1: ribonucleotide reductase (No1) | 0.00095785 holo_prot_P21524 [cytoplasm] + pmet_r_0975 [nucleus] → dADP [nucleus] + H2O [nucleus] + TRX1 disulphide [nucleus] | several | - | RNR1 | -
r_0975No2: ribonucleotide reductase (No2) | 0.00095785 holo_prot_P49723 [cytoplasm] + pmet_r_0975 [nucleus] → dADP [nucleus] + H2O [nucleus] + TRX1 disulphide [nucleus] | several | - | RNR4 | -
r_0975No3: ribonucleotide reductase (No3) | 0.00095785 holo_prot_P21672 [cytoplasm] + pmet_r_0975 [nucleus] → dADP [nucleus] + H2O [nucleus] + TRX1 disulphide [nucleus] | several | - | RNR3 | -
r_0975No4: ribonucleotide reductase (No4) | 0.00095785 holo_prot_P09938 [cytoplasm] + pmet_r_0975 [nucleus] → dADP [nucleus] + H2O [nucleus] + TRX1 disulphide [nucleus] | several | - | RNR2 | -
arm_r_0977: ribonucleotide reductase (arm) | CDP + TRX1 → pmet_r_0977 | nucleus | - | RNR1 or RNR4 or RNR3 or RNR2 | -
r_0977No1: ribonucleotide reductase (No1) | 0.00095785 holo_prot_P21524 [cytoplasm] + pmet_r_0977 [nucleus] → dCDP [nucleus] + H2O [nucleus] + TRX1 disulphide [nucleus] | several | - | RNR1 | -
r_0977No2: ribonucleotide reductase (No2) | 0.00095785 holo_prot_P49723 [cytoplasm] + pmet_r_0977 [nucleus] → dCDP [nucleus] + H2O [nucleus] + TRX1 disulphide [nucleus] | several | - | RNR4 | -
r_0977No3: ribonucleotide reductase (No3) | 0.00095785 holo_prot_P21672 [cytoplasm] + pmet_r_0977 [nucleus] → dCDP [nucleus] + H2O [nucleus] + TRX1 disulphide [nucleus] | several | - | RNR3 | -
r_0977No4: ribonucleotide reductase (No4) | 0.00095785 holo_prot_P09938 [cytoplasm] + pmet_r_0977 [nucleus] → dCDP [nucleus] + H2O [nucleus] + TRX1 disulphide [nucleus] | several | - | RNR2 | -
arm_r_0978: ribonucleotide reductase (arm) | GDP + TRX1 → pmet_r_0978 | cytoplasm | - | RNR1 or RNR4 or RNR3 or RNR2 | -
r_0978No1: ribonucleotide reductase (No1) | 0.00095785 holo_prot_P21524 + pmet_r_0978 → dGDP + H2O + TRX1 disulphide | cytoplasm | - | RNR1 | -
r_0798No1: nucleoside diphosphate kinase (No1) | ATP + dGDP + 1.0522e-06 holo_prot_P36010 → ADP + dGTP | cytoplasm | - | YNK1 | -
r_0978No2: ribonucleotide reductase (No2) | 0.00095785 holo_prot_P49723 + pmet_r_0978 → dGDP + H2O + TRX1 disulphide | cytoplasm | - | RNR4 | -
r_0978No3: ribonucleotide reductase (No3) | 0.00095785 holo_prot_P21672 + pmet_r_0978 → dGDP + H2O + TRX1 disulphide | cytoplasm | - | RNR3 | -
r_0978No4: ribonucleotide reductase (No4) | 0.00095785 holo_prot_P09938 + pmet_r_0978 → dGDP + H2O + TRX1 disulphide | cytoplasm | - | RNR2 | -
arm_r_0979: ribonucleotide reductase (arm) | GDP + TRX1 → pmet_r_0979 | nucleus | - | RNR1 or RNR4 or RNR3 or RNR2 | -
r_0979No1: ribonucleotide reductase (No1) | 0.00095785 holo_prot_P21524 [cytoplasm] + pmet_r_0979 [nucleus] → dGDP [nucleus] + H2O [nucleus] + TRX1 disulphide [nucleus] | several | - | RNR1 | -
r_0979No2: ribonucleotide reductase (No2) | 0.00095785 holo_prot_P49723 [cytoplasm] + pmet_r_0979 [nucleus] → dGDP [nucleus] + H2O [nucleus] + TRX1 disulphide [nucleus] | several | - | RNR4 | -
r_0979No3: ribonucleotide reductase (No3) | 0.00095785 holo_prot_P21672 [cytoplasm] + pmet_r_0979 [nucleus] → dGDP [nucleus] + H2O [nucleus] + TRX1 disulphide [nucleus] | several | - | RNR3 | -
r_0979No4: ribonucleotide reductase (No4) | 0.00095785 holo_prot_P09938 [cytoplasm] + pmet_r_0979 [nucleus] → dGDP [nucleus] + H2O [nucleus] + TRX1 disulphide [nucleus] | several | - | RNR2 | -
r_1073No1: UMP kinase (No1) | ATP [nucleus] + UMP [nucleus] + 1.2801e-06 holo_prot_P15700 [cytoplasm] → ADP [nucleus] + UDP [nucleus] | several | - | URA6 | -
r_1080No1: uridylate kinase (dUMP) (No1) | ATP [nucleus] + dUMP [nucleus] + 4.7893e-05 holo_prot_P15700 [cytoplasm] → ADP [nucleus] + dUDP [nucleus] | several | - | URA6 | -
r_0676No1: L-allo-threonine dehydrogenase (No1) | L-allothreonine + NADP(+) + 5.2609e-06 holo_prot_Q05016 → H+ + L-2-amino-3-oxobutanoate + NADPH | cytoplasm | - | ORA1 | -
r_0676_REVNo1: L-allo-threonine dehydrogenase (reversible) (No1) | H+ + L-2-amino-3-oxobutanoate + NADPH + 5.2609e-06 holo_prot_Q05016 → L-allothreonine + NADP(+) | cytoplasm | - | ORA1 | -
r_0690No1: L-serine dehydrogenase (No1) | L-serine + NADP(+) + 2.5253e-05 holo_prot_Q05016 → H+ + L-alpha-formylglycine + NADPH | cytoplasm | - | ORA1 | -
r_0793No1: nucleoside diphosphatase (No1) | H2O + IDP + 3.4766e-06 holo_prot_P40009 → H+ + IMP + phosphate | cytoplasm | - | YND1 | -
r_0801No1: nucleoside diphosphate kinase (No1) | ATP + IDP + 1.0522e-06 holo_prot_P36010 → ADP + ITP | cytoplasm | - | YNK1 | -
r_0807No1: nucleoside triphosphatase (No1) | H2O + ITP + 2.638e-06 holo_prot_P40009 → H+ + IDP + phosphate | cytoplasm | - | YND1 | -
r_0802No1: nucleoside diphosphate kinase (No1) | ATP + dIDP + 1.0522e-06 holo_prot_P36010 → ADP + dITP | cytoplasm | - | YNK1 | -
r_0802_REVNo1: nucleoside diphosphate kinase (reversible) (No1) | ADP + dITP + 2.0886e-05 holo_prot_P36010 → ATP + dIDP | cytoplasm | - | YNK1 | -